# DNA damage response > homologous recombination repair (HR) > Smc5-Smc6 complex > NSE1-NSE3-NSE4 subcomplex > component NSE3

Organism: Zoysia japonica ssp. nagirizaki
Source: MapMan bin assignment (PLAZA 5.0)

Genes assigned to this bin (2):
- Zjn_sc00019.1.g00520.1.sm.mk
- Zjn_sc00148.1.g00580.1.am.mk

Identifier: 14.3.6.2.3
Parent bin: DNA damage response > homologous recombination repair (HR) > Smc5-Smc6 complex > NSE1-NSE3-NSE4 subcomplex
